Pathway: Phenylalanine, tyrosine and tryptophan biosynthesis - Cheilinus undulatus (humphead wrasse)
KEGG pathway cud00400
Organism: Cheilinus undulatus (humphead wrasse) (Eukaryotes > Animals > Fishes > other Teleostei)
Derived from the reference map by orthology, which does not show that the pathway is active here.
Class: Metabolism > Amino acid metabolism

Reactions:
Phenylpyruvate <=> L-Phenylalanine. L-Phenylalanine + 2-Oxoglutarate <=> Phenylpyruvate + L-Glutamate (R00694, EC 2.6.1.1, 2.6.1.5). Catalysed by tyrosine aminotransferase: tat (121515643); aspartate aminotransferase, cytoplasmic: 121508588, got1l1 (121509933), got1 (121510606); aspartate aminotransferase, mitochondrial: got2b (121511066).
3-(4-Hydroxyphenyl)pyruvate <=> L-Tyrosine. L-Tyrosine + 2-Oxoglutarate <=> 3-(4-Hydroxyphenyl)pyruvate + L-Glutamate (R00734, EC 2.6.1.1, 2.6.1.5). Catalysed by tyrosine aminotransferase: tat; aspartate aminotransferase, cytoplasmic: 121508588, got1l1, got1; aspartate aminotransferase, mitochondrial: got2b.
L-Phenylalanine => Phenylpyruvate. L-Phenylalanine + H2O + Oxygen <=> Phenylpyruvate + Ammonia + Hydrogen peroxide (R00689, EC 1.4.3.2). Catalysed by L-amino-acid oxidase: 121504363, 121504400, 121504402, 121504874, 121505065, 121505066, il4i1 (121527143).
L-Phenylalanine => L-Tyrosine. Tetrahydrobiopterin + L-Phenylalanine + Oxygen <=> Dihydrobiopterin + L-Tyrosine + H2O (R01795, EC 1.14.16.1). Catalysed by phenylalanine-4-hydroxylase: pah (121505192).
L-Tyrosine => 3-(4-Hydroxyphenyl)pyruvate. L-Tyrosine + H2O + Oxygen <=> 3-(4-Hydroxyphenyl)pyruvate + Ammonia + Hydrogen peroxide (R00729, EC 1.4.3.2). Catalysed by L-amino-acid oxidase: 121504363, 121504400, 121504402, 121504874, 121505065, 121505066, il4i1.
